AA79G00042 targets
Aethionema arabicum, PlantRegMap

Method: promoter motif matches that lie in conserved elements or pass the FunTFBS conservation filter

Targets with a functional binding site (FunTFBS) (16):
AA10G00406, AA6G00178, AA9G00099, AA95G00007, AA4G00075, AA5G00253, AA242G00004, AA32G00296, AA529G00001, AA32G00457, AA8G00181, AA10G00361, AA93G00096, AA60G00208, AA1G00181, AA32G00476

Targets with a motif in a conserved element (91):
AA123G00078 AA29G00091 AA33G00031 AA87G00382 AA32G00029 AA31G00651 AA33G00353 AA33G00144 AA3G00326 AA61G00240 AA61G00161 AA96G00041 AA44G00217 AA44G00255 AA61G00271 AA3G00022 AA60G00270 AA36G00036 AA33G00032 AA57G00511 AA44G00045 AA15G00018 AA29G00084 AA12G00169 AA25G00058
AA10G00422 AA30G00380 AA39G00763 AA44G00644 AA60G00279 AA61G00178 AA26G00219 AA26G00073 AA38G00039 AA54G00024 AA39G00394 AA65G00047 AA4G00063 AA54G00021 AA217G00003 AA39G00406 AA12G00141 AA72G00013 AA9G00092 AA19G00076 AA5G00138 AA31G00431 AA3G00155 AA32G00423 AA65G00264
AA209G00005 AA80G00012 AA904G00001 AA37G00053 AA8G00169 AA10G00166 AA65G00032 AA31G00697 AA19G00281 AA54G00018 AA87G00059 AA120G00014 AA56G00025 AA19G00217 AA31G00088 AA321G00002 AA31G00119 AA102G00285 AA40G00352 AA21G00226 AA10G00423 AA4G00044 AA30G00208 AA26G00725 AA96G00024
AA54G00330 AA40G00109 AA58G00033 AA65G00048 AA127G00012 AA31G00457 AA39G00063 AA35G00038 AA32G01135 AA65G00252 AA57G00518 AA660G00001 AA57G00311 AA103G00008 AA58G00032 AA57G00188
